Folate biosynthesis in Halalkaliarchaeum desulfuricum AArc-Sl

Genome GCF_002952775.1 (Euryarchaeota); 5 of 9 orthologous groups present.

- FolE2, GTP cyclohydrolase II (COG1469; EC 3.5.4.16): AArcSl_RS00035 (WP_119813513.1, 311 aa)
  GTP + H2O = 7,8-dihydroneopterin 3'-triphosphate + formate + H(+)
- NIF3, GTP cyclohydrolase II (COG0327; EC 3.5.4.16): AArcSl_RS04460 (WP_119815595.1, 263 aa)
  GTP + H2O = 7,8-dihydroneopterin 3'-triphosphate + formate + H(+)
- FolP, Dihydropteroate synthase (COG0294; EC 2.5.1.15): AArcSl_RS13625 (WP_119820381.1, 846 aa)
  (7,8-dihydropterin-6-yl)methyl diphosphate + 4-aminobenzoate = 7,8-dihydropteroate + diphosphate
- FolC, Folylpolyglutamate synthase/Dihydrofolate synthase (COG0285; EC 6.3.2.12;EC 6.3.2.17): AArcSl_RS13625 (WP_119820381.1, 846 aa)
  7,8-dihydropteroate + L-glutamate + ATP = 7,8-dihydrofolate + ADP + phosphate + H(+); (6S)-5,6,7,8-tetrahydrofolyl-(gamma-L-Glu)(n) + L-glutamate + ATP = (6S)-5,6,7,8-tetrahydrofolyl-(gamma-L-Glu)(n+1) + ADP + phosphate + H(+)
- FolA, Dihydrofolate reductase (COG0262; EC 1.5.1.3): AArcSl_RS09820 (WP_119818356.1, 160 aa), AArcSl_RS11090 (WP_119819056.1, 166 aa)
  (6S)-5,6,7,8-tetrahydrofolate + NADP(+) = 7,8-dihydrofolate + NADPH + H(+)
Not found in this genome: FolE (COG0302), PhoA (COG1785), FolB (COG1539), FolK (COG0801)
